Organism: Arthrobacter nitrophenolicus. Proteins placed by automatic annotation (unreviewed entries).

Sub-pathway: D-glyceraldehyde 3-phosphate and beta-D-fructose 6-phosphate from D-ribose 5-phosphate and D-xylulose 5-phosphate (non-oxidative stage)
Step 2 of 3: transaldolase (EC 2.2.1.2). Genes: tal (G205_10138, L8TU18)
  D-sedoheptulose 7-phosphate + D-glyceraldehyde 3-phosphate = D-erythrose 4-phosphate + beta-D-fructose 6-phosphate [RHEA:17053]

Sub-pathway: D-ribulose 5-phosphate from D-glucose 6-phosphate (oxidative stage)
Step 1 of 3: glucose-6-phosphate dehydrogenase (NADP(+)) (EC 1.1.1.49); glucose-6-phosphate dehydrogenase [NAD(P)(+)] (EC 1.1.1.363). Genes: zwf (G205_10128, L8TPU5)
  D-glucose 6-phosphate + NADP(+) = 6-phospho-D-glucono-1,5-lactone + NADPH + H(+) [RHEA:15841]
Step 2 of 3: 6-phosphogluconolactonase (EC 3.1.1.31). Genes: pgl (G205_10118, L8TS92)
  6-phospho-D-glucono-1,5-lactone + H2O = 6-phospho-D-gluconate + H(+) [RHEA:12556]

Pathway: pentose phosphate pathway (carbohydrate degradation) in Arthrobacter nitrophenolicus.
